Organism: Triticum dicoccoides
Source: MapMan bin assignment (PLAZA 5.0)

Genes assigned to this bin (2):
- LOC119285130 (protein SPA, chloroplastic-like)
- TRIDC4BG039450

MapMan bin: Protein modification > cysteine disulfide formation > chloroplast > protein disulfide isomerase (LQY1)
Identifier: 18.12.2.2
Parent bin: Protein modification > cysteine disulfide formation > chloroplast
